Oxidative phosphorylation - Erythranthe guttata (spotted monkey flower)
KEGG pathway egt00190
Organism: Erythranthe guttata (spotted monkey flower) (Eukaryotes > Plants > Eudicots > Lopseed family)
The steps and any description are KEGG's general ones. This genome's genes are matched to them by orthology.
Class: Metabolism > Energy metabolism

[Reactions]
Succinate + Quinone => Fumarate + Hydroquinone. Quinone + Succinate <=> Hydroquinone + Fumarate (R02164, EC 1.3.5.1). Catalysed by succinate dehydrogenase (ubiquinone) flavoprotein subunit: SDH1-1 (105966823); succinate dehydrogenase (ubiquinone) iron-sulfur subunit: SDH2-1 (105969933), SDH2-3 (105972922), 105961026.
Ubiquinone + NADH + H+ => Ubiquinol + NAD+. Ubiquinone + NADH + H+ + 4 H+ <=> Ubiquinol + NAD+ + 4 H+ (R11945, EC 7.1.1.2). Catalysed by NADH dehydrogenase (ubiquinone) Fe-S protein 1: 105958790, EMB1467 (105965105); NADH dehydrogenase (ubiquinone) Fe-S protein 7: 105977124; NADH dehydrogenase (ubiquinone) Fe-S protein 8: 105952059; NADH dehydrogenase (ubiquinone) flavoprotein 1: CI51 (105952651); NADH dehydrogenase (ubiquinone) flavoprotein 2: 105952634; NAD(P)H-quinone oxidoreductase subunit 2: 105951192.
Ubiquinone + Succinate <=> Ubiquinol + Fumarate (R13223, EC 1.3.5.1). Catalysed by succinate dehydrogenase (ubiquinone) flavoprotein subunit: SDH1-1; succinate dehydrogenase (ubiquinone) iron-sulfur subunit: SDH2-1, SDH2-3, 105961026.

[Other genes on the map]
105966615: NADH dehydrogenase [ubiquinone] iron-sulfur protein 4, mitochondrial-like isoform X1 [K03937]
FRO1 (105973584): NADH dehydrogenase [ubiquinone] iron-sulfur protein 4, mitochondrial [K03937]
105953871: NADH dehydrogenase [ubiquinone] iron-sulfur protein 5-B-like [K03938]
105955957: NADH dehydrogenase [ubiquinone] iron-sulfur protein 5-B-like [K03938]
105977668: NADH dehydrogenase [ubiquinone] iron-sulfur protein 6, mitochondrial [K03939]
105970185: NADH dehydrogenase [ubiquinone] 1 alpha subcomplex subunit 1 isoform X1 [K03945]
105949199: NADH dehydrogenase [ubiquinone] 1 alpha subcomplex subunit 2 [K03946]
105977734: probable NADH dehydrogenase [ubiquinone] 1 alpha subcomplex subunit 5, mitochondrial [K03949]
105951774: NADH dehydrogenase [ubiquinone] 1 alpha subcomplex subunit 6 [K03950]
105955511: NADH dehydrogenase [ubiquinone] 1 alpha subcomplex subunit 8-A-like [K03952]
105951710: NADH dehydrogenase [ubiquinone] 1 alpha subcomplex subunit 9, mitochondrial [K03953]
105954807: acyl carrier protein 1, mitochondrial-like [K03955]
105955461: acyl carrier protein 2, mitochondrial-like [K03955]
105955620: acyl carrier protein 2, mitochondrial-like [K03955]
MTACP3 (105962186): acyl carrier protein 3, mitochondrial [K03955]
MTACP-1 (105965452): acyl carrier protein 1, mitochondrial-like [K03955]
105964058: probable NADH dehydrogenase [ubiquinone] 1 alpha subcomplex subunit 12 [K11352]
MEE4 (105950353): LOW QUALITY PROTEIN: NADH dehydrogenase [ubiquinone] 1 alpha subcomplex subunit 13-A [K11353]
105972412: NADH dehydrogenase [ubiquinone] 1 beta subcomplex subunit 7 [K03963]
105954600: NADH dehydrogenase [ubiquinone] 1 beta subcomplex subunit 9 [K03965]
105962769: NADH dehydrogenase [ubiquinone] 1 beta subcomplex subunit 10-B-like [K03966]
105968433: internal alternative NAD(P)H-ubiquinone oxidoreductase A2, mitochondrial-like [K03885; EC 1.6.5.9]
105972075: external alternative NAD(P)H-ubiquinone oxidoreductase B1, mitochondrial [K03885; EC 1.6.5.9]
105959039: internal alternative NAD(P)H-ubiquinone oxidoreductase A1, mitochondrial-like [K03885; EC 1.6.5.9]
NDB3 (105951492): external alternative NAD(P)H-ubiquinone oxidoreductase B2, mitochondrial-like [K03885; EC 1.6.5.9]
105972072: external alternative NAD(P)H-ubiquinone oxidoreductase B4, mitochondrial [K03885; EC 1.6.5.9]
105968047: cytochrome b-c1 complex subunit Rieske-4, mitochondrial-like [K00411; EC 7.1.1.8]
105968979: cytochrome b-c1 complex subunit Rieske-4, mitochondrial-like [K00411; EC 7.1.1.8]
105964105: cytochrome b-c1 complex subunit Rieske-4, mitochondrial-like [K00411; EC 7.1.1.8]
105970220: cytochrome c1-2, heme protein, mitochondrial [K00413]
105972363: cytochrome c1-2, heme protein, mitochondrial-like isoform X1 [K00413]
105961038: cytochrome c1-2, heme protein, mitochondrial-like [K00413]
105960155: cytochrome b-c1 complex subunit 6-like [K00416]
105949628: cytochrome b-c1 complex subunit 6 [K00416]
105967231: cytochrome b-c1 complex subunit 7 [K00417]
105975302: cytochrome b-c1 complex subunit 7 [K00417]
105970173: cytochrome b-c1 complex subunit 9 [K00419]
COX10 (105954740): protoheme IX farnesyltransferase, mitochondrial [K02257; EC 2.5.1.141]
105971535: LOW QUALITY PROTEIN: cytochrome c oxidase subunit 2 [K02261]
105972376: putative cytochrome c oxidase subunit 5b-like [K02265]
105976060: cytochrome c oxidase subunit 5b-1, mitochondrial [K02265]
105953499: cytochrome c oxidase subunit 6a, mitochondrial [K02266]
105958374: cytochrome c oxidase subunit 6b-2-like [K02267]
COX6B (105959347): cytochrome c oxidase subunit 6b-1-like [K02267]
105961377: cytochrome c oxidase subunit 6b-2 [K02267]
105965316: cytochrome c oxidase assembly protein COX11, mitochondrial [K02258]
COX15 (105977393): cytochrome c oxidase assembly protein COX15 [K02259; EC 1.17.99.9]
105968650: cytochrome c oxidase copper chaperone 2 [K02260]
105960575: cytochrome c [K08738]
105962561: cytochrome c-like [K08738]
ATPC1 (105968748): ATP synthase gamma chain, chloroplastic [K02115]
105962033: ATP synthase gamma chain, chloroplastic-like [K02115]
ATPD (105950977): ATP synthase delta chain, chloroplastic [K02113]
105963938: uncharacterized protein LOC105963938 [K02113]
PDE334 (105977085): ATP synthase subunit b', chloroplastic [K02109]
105966062: ATP synthase subunit beta, mitochondrial-like [K02133; EC 7.1.2.2]
105954222: ATP synthase subunit beta, mitochondrial [K02133; EC 7.1.2.2]
ATP3 (105973487): ATP synthase subunit gamma, mitochondrial [K02136]
105977797: ATP synthase subunit delta', mitochondrial [K02134]
105976030: ATP synthase subunit epsilon, mitochondrial [K02135]
ATP5 (105967305): ATP synthase subunit O, mitochondrial [K02137]
105959148: ATP synthase subunit d, mitochondrial [K02138]
105949031: ATP synthase subunit d, mitochondrial-like [K02138]
105974508: uncharacterized protein LOC105974508 [K02140]
105952864: uncharacterized protein LOC105952864 [K02140]
105955298: V-type proton ATPase catalytic subunit A [K02145; EC 7.1.2.2]
105975667: V-type proton ATPase catalytic subunit A [K02145; EC 7.1.2.2]
105954647: V-type proton ATPase subunit B 2 [K02147]
105957790: V-type proton ATPase subunit B 2-like [K02147]
DET3 (105972353): V-type proton ATPase subunit C [K02148]
105953138: V-type proton ATPase subunit D [K02149]
105967903: V-type proton ATPase subunit E-like [K02150]
105970199: V-type proton ATPase subunit E-like [K02150]
105959044: V-type proton ATPase subunit E [K02150]
105952678: V-type proton ATPase subunit F [K02151]
105974267: V-type proton ATPase subunit G-like [K02152]
105977819: V-type proton ATPase subunit G 1 [K02152]
105955468: V-type proton ATPase subunit H-like [K02144]
105955632: V-type proton ATPase subunit H-like [K02144]
105957683: V-type proton ATPase subunit a3-like [K02154]
VHA-A1 (105959153): V-type proton ATPase subunit a1-like [K02154]
105949129: V-type proton ATPase subunit a1-like [K02154]
105954602: V-type proton ATPase 16 kDa proteolipid subunit [K02155]
105959563: V-type proton ATPase 16 kDa proteolipid subunit [K02155]
105975981: V-type proton ATPase subunit c''2 [K03661]
105960961: V-type proton ATPase subunit d1 [K02146]
105961685: V-type proton ATPase subunit d1-like [K02146]
105969083: V-type proton ATPase subunit e1-like [K02153]
105961946: V-type proton ATPase subunit e1 [K02153]
HA3 (105958137): plasma membrane ATPase 4 [K01535; EC 7.1.2.1]
105971546: ATPase 8, plasma membrane-type isoform X1 [K01535; EC 7.1.2.1]
HA11 (105959802): plasma membrane ATPase 3 [K01535; EC 7.1.2.1]
105972351: plasma membrane ATPase 4 [K01535; EC 7.1.2.1]
105948605: LOW QUALITY PROTEIN: ATPase 11, plasma membrane-type-like [K01535; EC 7.1.2.1]
105961692: plasma membrane ATPase 1-like isoform X1 [K01535; EC 7.1.2.1]
105975299: plasma membrane ATPase 4-like [K01535; EC 7.1.2.1]
105976585: plasma membrane ATPase 4-like isoform X1 [K01535; EC 7.1.2.1]
105964174: ATPase 8, plasma membrane-type-like isoform X1 [K01535; EC 7.1.2.1]
105968035: soluble inorganic pyrophosphatase 4-like isoform X1 [K01507; EC 3.6.1.1]
105959983: soluble inorganic pyrophosphatase 1-like [K01507; EC 3.6.1.1]
PPA6 (105949648): soluble inorganic pyrophosphatase 6, chloroplastic [K01507; EC 3.6.1.1]
105952925: soluble inorganic pyrophosphatase 4 isoform X1 [K01507; EC 3.6.1.1]
105965288: soluble inorganic pyrophosphatase 4-like [K01507; EC 3.6.1.1]
105978100: soluble inorganic pyrophosphatase [K01507; EC 3.6.1.1]
